Tetrahydrofolate biosynthesis in Staphylococcus aureus

Class: Cofactor biosynthesis. Proteins placed by automatic annotation (unreviewed entries).

Sub-pathway: 5,6,7,8-tetrahydrofolate from 7,8-dihydrofolate
Step 1 of 1: dihydrofolate reductase (EC 1.5.1.3). Genes: dfrK (AUC56_00020, C3W7H6), dfrK (D5H463), dfrG (CV021_10910, Q4H3Y3), dhfrXII (Q60FJ7), dfrA (E1948_00300, Q7BWG3), folA (SAMEA70245418_02650, A0A7I8NPH7)
  (6S)-5,6,7,8-tetrahydrofolate + NADP(+) = 7,8-dihydrofolate + NADPH + H(+) [RHEA:15009]

Not placed at a step:
Other members. Genes: dfrA1 (U5N3T2), dhfr1 (U5Q1N1)
